Cell Envelope Biosynthesis in Streptomyces katrae S3
Subsystem of EMBL GEMs Streptomyces katrae S3, a genome-scale metabolic model of Streptomyces katrae S3. It holds 121 reactions and 56 genes.
The model file names no subsystems; reactions are grouped by the subsystem or pathway that their identifiers have in BiGG, VMH, KEGG or MetaCyc, so a group may be only a fragment of its pathway.

- Acetoacetyl-ACP + H+ + NADPH <=> (3R)-3-Hydroxyacyl-[acyl-carrier protein] + NADP+ in the cytosol. 3-oxoacyl-[acyl-carrier-protein] reductase (n-C4:0) (EC 1.1.1.100), encoded by WP_079424777.1 or WP_079426506.1 or WP_079430527.1 or WP_079432343.1.
- (3R)-3-Hydroxyacyl-[acyl-carrier protein] => But-2-enoyl-[acyl-carrier protein] + H2O in the cytosol. 3-hydroxyacyl-[acyl-carrier-protein] dehydratase (n-C4:0) (EC 4.2.1.58), no gene assigned.
- But-2-enoyl-[acyl-carrier protein] + H+ + NADH => Butyryl-ACP (n-C4:0ACP) + NAD+ in the cytosol. Enoyl-[acyl-carrier-protein] reductase (NADH) (n-C4:0) (EC 2.3.1.-), encoded by WP_079425874.1.
- Butyryl-ACP (n-C4:0ACP) + H+ + Malonyl-[acyl-carrier protein] => 3-Oxohexanoyl-[acyl-carrier protein] + Acyl carrier protein + CO2 in the cytosol. 3-oxoacyl-[acyl-carrier-protein] synthase (n-C6:0) (EC 2.3.1.86), encoded by WP_079426629.1 or WP_079426692.1 or WP_079431451.1.
- 3-Oxohexanoyl-[acyl-carrier protein] + H+ + NADPH <=> (R)-3-Hydroxyhexanoyl-[acyl-carrier protein] + NADP+ in the cytosol. 3-oxoacyl-[acyl-carrier-protein] reductase (n-C6:0) (EC 2.3.1.86), encoded by WP_079424777.1 or WP_079426506.1 or WP_079430527.1 or WP_079432343.1.
- (R)-3-Hydroxyhexanoyl-[acyl-carrier protein] => H2O + Trans-Hex-2-enoyl-[acyl-carrier protein] in the cytosol. 3-hydroxyacyl-[acyl-carrier-protein] dehydratase (n-C6:0) (EC 4.2.1.59), no gene assigned.
- H+ + NADH + Trans-Hex-2-enoyl-[acyl-carrier protein] => Hexanoyl-ACP (n-C6:0ACP) + NAD+ in the cytosol. Enoyl-[acyl-carrier-protein] reductase (NADH) (n-C6:0) (EC 2.3.1.-), encoded by WP_079425874.1.
- H+ + Hexanoyl-ACP (n-C6:0ACP) + Malonyl-[acyl-carrier protein] => 3-Oxooctanoyl-[acyl-carrier protein] + Acyl carrier protein + CO2 in the cytosol. 3-oxoacyl-[acyl-carrier-protein] synthase (n-C8:0) (EC 2.3.1.86), encoded by WP_079426629.1 or WP_079426692.1 or WP_079431451.1.
- 3-Oxooctanoyl-[acyl-carrier protein] + H+ + NADPH <=> (R)-3-Hydroxyoctanoyl-[acyl-carrier protein] + NADP+ in the cytosol. 3-oxoacyl-[acyl-carrier-protein] reductase (n-C8:0) (EC 2.3.1.86), encoded by WP_079424777.1 or WP_079426506.1 or WP_079430527.1 or WP_079432343.1.
- (R)-3-Hydroxyoctanoyl-[acyl-carrier protein] => H2O + Trans-Oct-2-enoyl-[acyl-carrier protein] in the cytosol. 3-hydroxyacyl-[acyl-carrier-protein] dehydratase (n-C8:0) (EC 4.2.1.59), no gene assigned.
- H+ + NADH + Trans-Oct-2-enoyl-[acyl-carrier protein] => NAD+ + Octanoyl-ACP (n-C8:0ACP) in the cytosol. Enoyl-[acyl-carrier-protein] reductase (NADH) (n-C8:0) (EC 2.3.1.-), encoded by WP_079425874.1.
- H+ + Malonyl-[acyl-carrier protein] + Octanoyl-ACP (n-C8:0ACP) => 3-Oxodecanoyl-[acyl-carrier protein] + Acyl carrier protein + CO2 in the cytosol. 3-oxoacyl-[acyl-carrier-protein] synthase (n-C10:0) (EC 2.3.1.86), encoded by WP_079426629.1 or WP_079426692.1 or WP_079431451.1.
- 3-Oxodecanoyl-[acyl-carrier protein] + H+ + NADPH <=> (R)-3-Hydroxydecanoyl-[acyl-carrier protein] + NADP+ in the cytosol. 3-oxoacyl-[acyl-carrier-protein] reductase (n-C10:0) (EC 2.3.1.86), encoded by WP_079424777.1 or WP_079426506.1 or WP_079430527.1 or WP_079432343.1.
- (R)-3-Hydroxydecanoyl-[acyl-carrier protein] => H2O + Trans-Dec-2-enoyl-[acyl-carrier protein] in the cytosol. 3-hydroxyacyl-[acyl-carrier-protein] dehydratase (n-C10:0) (EC 4.2.1.59), no gene assigned.
- H+ + NADH + Trans-Dec-2-enoyl-[acyl-carrier protein] => Decanoyl-ACP (n-C10:0ACP) + NAD+ in the cytosol. Enoyl-[acyl-carrier-protein] reductase (NADH) (n-C10:0) (EC 2.3.1.-), encoded by WP_079425874.1.
- Decanoyl-ACP (n-C10:0ACP) + H+ + Malonyl-[acyl-carrier protein] => 3-Oxododecanoyl-[acyl-carrier protein] + Acyl carrier protein + CO2 in the cytosol. 3-oxoacyl-[acyl-carrier-protein] synthase (n-C12:0) (EC 2.3.1.86), encoded by WP_079426629.1 or WP_079426692.1 or WP_079431451.1.
- 3-Oxododecanoyl-[acyl-carrier protein] + H+ + NADPH <=> (R)-3-Hydroxydodecanoyl-[acyl-carrier protein] + NADP+ in the cytosol. 3-oxoacyl-[acyl-carrier-protein] reductase (n-C12:0) (EC 2.3.1.86), encoded by WP_079424777.1 or WP_079426506.1 or WP_079430527.1 or WP_079432343.1.
- (R)-3-Hydroxydodecanoyl-[acyl-carrier protein] => H2O + Trans-Dodec-2-enoyl-[acyl-carrier protein] in the cytosol. 3-hydroxyacyl-[acyl-carrier-protein] dehydratase (n-C12:0) (EC 4.2.1.59), no gene assigned.
- H+ + NADH + Trans-Dodec-2-enoyl-[acyl-carrier protein] => Dodecanoyl-ACP (n-C12:0ACP) + NAD+ in the cytosol. Enoyl-[acyl-carrier-protein] reductase (NADH) (n-C12:0) (EC 2.3.1.-), encoded by WP_079425874.1.
- Dodecanoyl-ACP (n-C12:0ACP) + H+ + Malonyl-[acyl-carrier protein] => 3-Oxotetradecanoyl-[acyl-carrier protein] + Acyl carrier protein + CO2 in the cytosol. 3-oxoacyl-[acyl-carrier-protein] synthase (n-C14:0) (EC 2.3.1.86), encoded by WP_079426629.1 or WP_079426692.1 or WP_079431451.1.
- 3-Oxotetradecanoyl-[acyl-carrier protein] + H+ + NADPH <=> (R)-3-Hydroxytetradecanoyl-[acyl-carrier protein] + NADP+ in the cytosol. 3-oxoacyl-[acyl-carrier-protein] reductase (n-C14:0) (EC 2.3.1.86), encoded by WP_079424777.1 or WP_079426506.1 or WP_079430527.1 or WP_079432343.1.
- (R)-3-Hydroxytetradecanoyl-[acyl-carrier protein] => H2O + Trans-Tetradec-2-enoyl-[acyl-carrier protein] in the cytosol. 3-hydroxyacyl-[acyl-carrier-protein] dehydratase (n-C14:0) (EC 4.2.1.59), no gene assigned.
- H+ + NADH + Trans-Tetradec-2-enoyl-[acyl-carrier protein] => Myristoyl-ACP (n-C14:0ACP) + NAD+ in the cytosol. Enoyl-[acyl-carrier-protein] reductase (NADH) (n-C14:0) (EC 2.3.1.-), encoded by WP_079425874.1.
- H+ + Malonyl-[acyl-carrier protein] + Myristoyl-ACP (n-C14:0ACP) => 3-Oxohexadecanoyl-[acyl-carrier protein] + Acyl carrier protein + CO2 in the cytosol. 3-oxoacyl-[acyl-carrier-protein] synthase (n-C16:0) (EC 2.3.1.86), encoded by WP_079426629.1 or WP_079426692.1 or WP_079431451.1.
- 3-Oxohexadecanoyl-[acyl-carrier protein] + H+ + NADPH <=> R-3-hydroxypalmitoyl-[acyl-carrier protein] + NADP+ in the cytosol. 3-oxoacyl-[acyl-carrier-protein] reductase (n-C16:0) (EC 2.3.1.86), encoded by WP_079424777.1 or WP_079426506.1 or WP_079430527.1 or WP_079432343.1.
- R-3-hydroxypalmitoyl-[acyl-carrier protein] => H2O + Trans-Hexadec-2-enoyl-[acyl-carrier protein] in the cytosol. 3-hydroxyacyl-[acyl-carrier-protein] dehydratase (n-C16:0) (EC 4.2.1.59), no gene assigned.
- H+ + NADH + Trans-Hexadec-2-enoyl-[acyl-carrier protein] => NAD+ + Palmitoyl-ACP (n-C16:0ACP) in the cytosol. Enoyl-[acyl-carrier-protein] reductase (NADH) (n-C16:0) (EC 1.3.1.9), encoded by WP_079425874.1.
- H+ + Malonyl-[acyl-carrier protein] + Palmitoyl-ACP (n-C16:0ACP) => 3-Oxooctadecanoyl-[acyl-carrier protein] + Acyl carrier protein + CO2 in the cytosol. 3-oxoacyl-[acyl-carrier-protein] synthase (n-C18:0) (EC 2.3.1.41), encoded by WP_079426629.1 or WP_079426692.1 or WP_079431451.1.
- 3-Oxooctadecanoyl-[acyl-carrier protein] + H+ + NADPH <=> (R)-3-Hydroxyoctadecanoyl-[acyl-carrier protein] + NADP+ in the cytosol. 3-oxoacyl-[acyl-carrier-protein] reductase (n-C18:0) (EC 1.1.1.100), encoded by WP_079424777.1 or WP_079426506.1 or WP_079430527.1 or WP_079432343.1.
- (R)-3-Hydroxyoctadecanoyl-[acyl-carrier protein] => H2O + Trans-octadec-2-enoyl-[acyl-carrier protein] in the cytosol. 3-hydroxyacyl-[acyl-carrier-protein] dehydratase (n-C18:0) (EC 4.2.1.61), no gene assigned.
- H+ + NADH + Trans-octadec-2-enoyl-[acyl-carrier protein] => NAD+ + Octadecanoyl-ACP (n-C18:0ACP) in the cytosol. Enoyl-[acyl-carrier-protein] reductase (NADH) (n-C18:0) (EC 1.3.1.9), encoded by WP_079425874.1.
- Acyl carrier protein + ATP + Tetradecanoate (n-C14:0) => AMP + Myristoyl-ACP (n-C14:0ACP) + Diphosphate in the cytosol. Acyl-[acyl-carrier-protein] synthetase (n-C14:0) (EC 6.2.1.20), encoded by WP_079423845.1 or WP_079431777.1.
- Acyl carrier protein + ATP + Tetradecenoate (n-C14:1) => AMP + Diphosphate + Cis-tetradec-7-enoyl-[acyl-carrier protein] (n-C14:1) in the cytosol. Acyl-[acyl-carrier-protein] synthetase  (n-C14:1) (EC 6.2.1.20), encoded by WP_079423845.1 or WP_079431777.1.
- H+ + Malonyl-[acyl-carrier protein] + Cis-tetradec-7-enoyl-[acyl-carrier protein] (n-C14:1) => 3-oxo-cis-palm-9-eoyl-[acyl-carrier protein] + Acyl carrier protein + CO2 in the cytosol. 3-oxoacyl-[acyl-carrier-protein] synthase (n-C16:1) (EC 2.3.1.41), encoded by WP_079426629.1 or WP_079426692.1 or WP_079431451.1.
- 3-oxo-cis-palm-9-eoyl-[acyl-carrier protein] + H+ + NADPH => (R)-3-hydroxy-cis-palm-9-eoyl-[acyl-carrier protein] + NADP+ in the cytosol. 3-oxoacyl-[acyl-carrier-protein] reductase (n-C16:1) (EC 1.1.1.100), encoded by WP_079424777.1 or WP_079426506.1 or WP_079430527.1 or WP_079432343.1.
- (R)-3-hydroxy-cis-palm-9-eoyl-[acyl-carrier protein] => H2O + Trans-3-cis-9-palmitoleoyl-[acyl-carrier protein] in the cytosol. 3-hydroxyacyl-[acyl-carrier-protein] dehydratase (n-C16:1) (EC 4.2.1.61), no gene assigned.
- H+ + NADH + Trans-3-cis-9-palmitoleoyl-[acyl-carrier protein] => Cis-hexadec-9-enoyl-[acyl-carrier protein] (n-C16:1) + NAD+ in the cytosol. Enoyl-[acyl-carrier-protein] reductase (NADH) (n-C16:1) (EC 1.3.1.9), encoded by WP_079425874.1.
- H+ + Cis-hexadec-9-enoyl-[acyl-carrier protein] (n-C16:1) + Malonyl-[acyl-carrier protein] => 3-oxo-cis-vacc-11-enoyl-[acyl-carrier protein] + Acyl carrier protein + CO2 in the cytosol. 3-oxoacyl-[acyl-carrier-protein] synthase (n-C18:1) (EC 2.3.1.179), encoded by WP_079426629.1 or WP_079426692.1 or WP_079431451.1.
- 3-oxo-cis-vacc-11-enoyl-[acyl-carrier protein] + H+ + NADPH => (R)-3-hydroxy-cis-vacc-11-enoyl-[acyl-carrier protein] + NADP+ in the cytosol. 3-oxoacyl-[acyl-carrier-protein] reductase (n-C18:1) (EC 1.1.1.100), encoded by WP_079424777.1 or WP_079426506.1 or WP_079430527.1 or WP_079432343.1.
- (R)-3-hydroxy-cis-vacc-11-enoyl-[acyl-carrier protein] => H2O + Trans-3-cis-11-vacceoyl-[acyl-carrier protein] in the cytosol. 3-hydroxyacyl-[acyl-carrier-protein] dehydratase (n-C18:1) (EC 4.2.1.61), no gene assigned.
- H+ + NADH + Trans-3-cis-11-vacceoyl-[acyl-carrier protein] => NAD+ + Cis-octadec-11-enoyl-[acyl-carrier protein] (n-C18:1) in the cytosol. Enoyl-[acyl-carrier-protein] reductase (NADH) (n-C18:1) (EC 1.3.1.9), encoded by WP_079425874.1.
- Acyl carrier protein + ATP + Hexadecanoate (n-C16:0) => AMP + Palmitoyl-ACP (n-C16:0ACP) + Diphosphate in the cytosol. Acyl-[acyl-carrier-protein] synthetase  (n-C16:0) (EC 6.2.1.20), encoded by WP_079423845.1 or WP_079431777.1.
- Acyl carrier protein + ATP + Hexadecenoate (n-C16:1) => AMP + Cis-hexadec-9-enoyl-[acyl-carrier protein] (n-C16:1) + Diphosphate in the cytosol. Acyl-[acyl-carrier-protein] synthetase  (n-C16:1), encoded by WP_079423845.1 or WP_079431777.1.
- Acyl carrier protein + ATP + Octadecenoate (n-C18:1) => AMP + Cis-octadec-11-enoyl-[acyl-carrier protein] (n-C18:1) + Diphosphate in the cytosol. Acyl-[acyl-carrier-protein] synthetase  (n-C18:1), encoded by WP_079423845.1 or WP_079431777.1.
- Acyl carrier protein + ATP + Octadecanoate (n-C18:0) => AMP + Octadecanoyl-ACP (n-C18:0ACP) + Diphosphate in the cytosol. Acyl-[acyl-carrier-protein] synthetase  (n-C18:0) (EC 6.2.1.20), encoded by WP_079423845.1 or WP_079431777.1.
- Acyl carrier protein + ATP + Dodecanoate (n-C12:0) => AMP + Dodecanoyl-ACP (n-C12:0ACP) + Diphosphate in the cytosol. Acyl-[acyl-carrier-protein] synthetase  (n-C12:0) (EC 6.2.1.), encoded by WP_079423845.1 or WP_079431777.1.
- Acyl carrier protein + ATP + Decanoate (n-C10:0) => AMP + Decanoyl-ACP (n-C10:0ACP) + Diphosphate in the cytosol. Acyl-[acyl-carrier-protein] synthetase  (n-C10:0) (EC 6.2.1.20), encoded by WP_079423845.1 or WP_079431777.1.
- Acyl carrier protein + ATP + Octanoate (n-C8:0) => AMP + Octanoyl-ACP (n-C8:0ACP) + Diphosphate in the cytosol. Acyl-[acyl-carrier-protein] synthetase  (n-C8:0) (EC 6.2.1.), encoded by WP_079423845.1 or WP_079431777.1.
- Trans-Dec-2-enoyl-[acyl-carrier protein] <=> Cis-dec-3-enoyl-[acyl-carrier protein] (n-C10:1) in the cytosol. Trans-2-decenoyl-ACP isomerase, no gene assigned.
- Cis-dec-3-enoyl-[acyl-carrier protein] (n-C10:1) + H+ + Malonyl-[acyl-carrier protein] => 3-oxo-cis-dodec-5-enoyl-[acyl-carrier protein] + Acyl carrier protein + CO2 in the cytosol. 3-oxoacyl-[acyl-carrier-protein] synthase (n-C12:1) (EC 2.3.1.41), encoded by WP_079426629.1 or WP_079426692.1 or WP_079431451.1.
- 3-oxo-cis-dodec-5-enoyl-[acyl-carrier protein] + H+ + NADPH => (R)-3-hydroxy-cis-dodec-5-enoyl-[acyl-carrier protein] + NADP+ in the cytosol. 3-oxoacyl-[acyl-carrier-protein] reductase (n-C12:1) (EC 1.1.1.100), encoded by WP_079424777.1 or WP_079426506.1 or WP_079430527.1 or WP_079432343.1.
- (R)-3-hydroxy-cis-dodec-5-enoyl-[acyl-carrier protein] => H2O + Trans-3-cis-5-dodecenoyl-[acyl-carrier protein] in the cytosol. 3-hydroxyacyl-[acyl-carrier-protein] dehydratase (n-C12:1) (EC 4.2.1.61), no gene assigned.
- H+ + NADH + Trans-3-cis-5-dodecenoyl-[acyl-carrier protein] => Cis-dodec-5-enoyl-[acyl-carrier protein] (n-C12:1) + NAD+ in the cytosol. Enoyl-[acyl-carrier-protein] reductase (NADH) (n-C12:1) (EC 1.3.1.9), encoded by WP_079425874.1.
- Cis-dodec-5-enoyl-[acyl-carrier protein] (n-C12:1) + H+ + Malonyl-[acyl-carrier protein] => 3-oxo-cis-myristol-7-eoyl-[acyl-carrier protein] + Acyl carrier protein + CO2 in the cytosol. 3-oxoacyl-[acyl-carrier-protein] synthase (n-C14:1) (EC 2.3.1.41), encoded by WP_079426629.1 or WP_079426692.1 or WP_079431451.1.
- 3-oxo-cis-myristol-7-eoyl-[acyl-carrier protein] + H+ + NADPH => (R)-3-hydroxy-cis-myristol-7-eoyl-[acyl-carrier protein] + NADP+ in the cytosol. 3-oxoacyl-[acyl-carrier-protein] reductase (n-C14:1) (EC 1.1.1.100), encoded by WP_079424777.1 or WP_079426506.1 or WP_079430527.1 or WP_079432343.1.
- (R)-3-hydroxy-cis-myristol-7-eoyl-[acyl-carrier protein] => H2O + Trans-3-cis-7-myristoleoyl-[acyl-carrier protein] in the cytosol. 3-hydroxyacyl-[acyl-carrier-protein] dehydratase (n-C14:1) (EC 4.2.1.61), no gene assigned.
- H+ + NADH + Trans-3-cis-7-myristoleoyl-[acyl-carrier protein] => NAD+ + Cis-tetradec-7-enoyl-[acyl-carrier protein] (n-C14:1) in the cytosol. Enoyl-[acyl-carrier-protein] reductase (NADH) (n-C14:1) (EC 1.3.1.9), encoded by WP_079425874.1.
- 2 D-Alanine + ATP <=> ADP + D-Alanyl-D-alanine + H+ + Phosphate in the cytosol. D-alanine-D-alanine ligase (reversible) (EC 6.3.2.4), encoded by WP_079429956.1.
- D-Alanyl-D-alanine + ATP + UDP-N-acetylmuramoyl-L-alanyl-D-gamma-glutamyl-meso-2,6-diaminopimelate => ADP + H+ + Phosphate + UDP-N-acetylmuramoyl-L-alanyl-D-glutamyl-meso-2,6-diaminopimeloyl-D-alanyl-D-alanine in the cytosol. UDP-N-acetylmuramoyl-L-alanyl-D-glutamyl-meso-2,6-diaminopimeloyl-D-alanyl-D-alanine synthetase (EC 6.3.2.10), encoded by WP_079426115.1.
- Undecaprenyl phosphate + UDP-N-acetylmuramoyl-L-alanyl-D-glutamyl-meso-2,6-diaminopimeloyl-D-alanyl-D-alanine => Undecaprenyl-diphospho-N-acetylmuramoyl-L-alanyl-D-glutamyl-meso-2,6-diaminopimeloyl-D-alanyl-D-alanine + UMP in the cytosol. Phospho-N-acetylmuramoyl-pentapeptide-transferase (meso-2,6-diaminopimelate) (EC 2.7.8.13), encoded by WP_079426112.1.
- UDP-N-acetyl-D-glucosamine + Undecaprenyl-diphospho-N-acetylmuramoyl-L-alanyl-D-glutamyl-meso-2,6-diaminopimeloyl-D-alanyl-D-alanine => H+ + Undecaprenyl-diphospho-N-acetylmuramoyl-(N-acetylglucosamine)-L-ala-D-glu-meso-2,6-diaminopimeloyl-D-ala-D-ala + UDP in the cytosol. UDP-N-acetylglucosamine-N-acetylmuramyl-(pentapeptide)pyrophosphoryl-undecaprenol N-acetylglucosamine transferase (EC 2.4.1.227), encoded by WP_079426104.1 or WP_079431028.1.
- Undecaprenyl-diphospho-N-acetylmuramoyl-(N-acetylglucosamine)-L-ala-D-glu-meso-2,6-diaminopimeloyl-D-ala-D-ala [cytosol] <=> Undecaprenyl-diphospho-N-acetylmuramoyl-(N-acetylglucosamine)-L-ala-D-glu-meso-2,6-diaminopimeloyl-D-ala-D-ala [extracellular space]. PBP substrate translocator, encoded by WP_079424813.1.
- Two linked disacharide pentapeptide murein units (uncrosslinked, middle of chain) + Undecaprenyl-diphospho-N-acetylmuramoyl-(N-acetylglucosamine)-L-ala-D-glu-meso-2,6-diaminopimeloyl-D-ala-D-ala => H+ + Three linked disacharide pentapeptide murein units (uncrosslinked, middle of chain) + Undecaprenyl diphosphate in the extracellular space. Murein polymerizing transglycosylase 2 (three linked units), encoded by WP_079427289.1.
- Three linked disacharide pentapeptide murein units (uncrosslinked, middle of chain) => 2 D-Alanine + Three disacharide linked murein units (pentapeptide crosslinked tetrapeptide (A2pm->D-ala) tetrapeptide corsslinked tetrapeptide (A2pm->D-ala)) (middle of chain) in the extracellular space. Murein crosslinking transpeptidase 1A:(A2pm->D-ala) (periplasm), encoded by WP_079427289.1.
- H2O + Three disacharide linked murein units (pentapeptide crosslinked tetrapeptide (A2pm->D-ala) tetrapeptide corsslinked tetrapeptide (A2pm->D-ala)) (middle of chain) => D-Alanine + Three disacharide linked murein units (tetrapeptide crosslinked tetrapeptide (A2pm->D-ala) & tetrapeptide corsslinked tetrapeptide (A2pm->D-ala)) (middle of chain) in the extracellular space. Murein D,D-carboxypeptidase (murein5px4px4p) (periplasm) (EC 3.4.16.4), encoded by WP_079432472.1.
- 2 Undecaprenyl-diphospho-N-acetylmuramoyl-(N-acetylglucosamine)-L-ala-D-glu-meso-2,6-diaminopimeloyl-D-ala-D-ala => 2 H+ + Two linked disacharide pentapeptide murein units (uncrosslinked, middle of chain) + 2 Undecaprenyl diphosphate in the extracellular space. Murein polymerizing transglycosylase, encoded by WP_079427289.1.
- Two linked disacharide pentapeptide murein units (uncrosslinked, middle of chain) => D-Alanine + Two disacharide linked murein units, pentapeptide crosslinked tetrapeptide (A2pm->D-ala) (middle of chain) in the extracellular space. Murein crosslinking transpeptidase 1A:(A2pm->D-ala) (periplasm), encoded by WP_079427289.1.
- H2O + Two disacharide linked murein units, pentapeptide crosslinked tetrapeptide (A2pm->D-ala) (middle of chain) => D-Alanine + Two disacharide linked murein units, tetrapeptide corsslinked tetrapeptide (A2pm->D-ala) (middle of chain) in the extracellular space. Murein D,D-carboxypeptidase (murein5px4p) (periplasm) (EC 3.4.16.4), encoded by WP_079432472.1.
- Two linked disacharide pentapeptide murein units (uncrosslinked, middle of chain) => D-Alanyl-D-alanine + Two disacharide linked murein units, pentapeptide corsslinked tripeptide (A2pm->A2pm) (middle of chain) in the extracellular space. Murein crosslinking transpeptidase 1B:(A2pm->A2pm) (periplasm), encoded by WP_079427289.1.
- H2O + Two linked disacharide pentapeptide murein units (uncrosslinked, middle of chain) => D-Alanine + Two linked disacharide pentapeptide and tetrapeptide murein units (uncrosslinked, middle of chain) in the extracellular space. Murein D,D-carboxypeptidase (murein5p5p) (periplasm) (EC 3.4.16.4), encoded by WP_079432472.1.
- H2O + Two linked disacharide pentapeptide and tetrapeptide murein units (uncrosslinked, middle of chain) => D-Alanine + Two linked disacharide tetrapeptide murein units (uncrosslinked, middle of chain) in the extracellular space. Murein D,D-carboxypeptidase (murein5p4p) (periplasm) (EC 3.4.16.4), encoded by WP_079432472.1.
- ATP [cytosol] + CoA [cytosol] + Decanoate (n-C10:0) [periplasm] + H+ [periplasm] => AMP [cytosol] + Decanoyl-CoA (n-C10:0CoA) [cytosol] + H+ [cytosol] + Diphosphate [cytosol]. Fatty-acid-CoA ligase (decanoate transport via vectoral Co-A coupling), encoded by WP_079425367.1 or WP_079427196.1 or WP_079428784.1 or WP_079430526.1 or WP_079430939.1 or WP_079432271.1 or WP_079432300.1.
- Decanoyl-CoA (n-C10:0CoA) + H2O => CoA + Decanoate (n-C10:0) + H+ in the cytosol. Fatty-acid-CoA thioesterase (decanoate) (EC 3.1.2.2), encoded by WP_079427103.1.
- ATP [cytosol] + CoA [cytosol] + Dodecanoate (n-C12:0) [periplasm] + H+ [periplasm] => AMP [cytosol] + Dodecanoyl-CoA (n-C12:0CoA) [cytosol] + H+ [cytosol] + Diphosphate [cytosol]. Fatty-acid-CoA ligase (dodecanoate transport via vectoral Co-A coupling), encoded by WP_079425367.1 or WP_079427196.1 or WP_079428784.1 or WP_079430526.1 or WP_079430939.1 or WP_079432271.1 or WP_079432300.1.
- Dodecanoyl-CoA (n-C12:0CoA) + H2O => CoA + Dodecanoate (n-C12:0) + H+ in the cytosol. Fatty-acid-CoA thioesterase (dodecanoate) (EC 3.1.2.2), encoded by WP_079427103.1.
- ATP [cytosol] + CoA [cytosol] + H+ [periplasm] + Tetradecanoate (n-C14:0) [periplasm] => AMP [cytosol] + H+ [cytosol] + Diphosphate [cytosol] + Tetradecanoyl-CoA (n-C14:0CoA) [cytosol]. Fatty-acid-CoA ligase (tetradecanoate transport via vectoral Co-A coupling), encoded by WP_079425367.1 or WP_079427196.1 or WP_079428784.1 or WP_079430526.1 or WP_079430939.1 or WP_079432271.1 or WP_079432300.1.
- H2O + Tetradecanoyl-CoA (n-C14:0CoA) => CoA + H+ + Tetradecanoate (n-C14:0) in the cytosol. Fatty-acid-CoA thioesterase (tetradecanoate) (EC 3.1.2.2), encoded by WP_079427103.1 or WP_079427524.1.
- ATP [cytosol] + CoA [cytosol] + H+ [periplasm] + Tetradecenoate (n-C14:1) [periplasm] => AMP [cytosol] + H+ [cytosol] + Diphosphate [cytosol] + Tetradecenoyl-CoA (n-C14:1CoA) [cytosol]. Fatty-acid-CoA ligase (tetradecenoate transport via vectoral Co-A coupling), encoded by WP_079425367.1 or WP_079427196.1 or WP_079428784.1 or WP_079430526.1 or WP_079430939.1 or WP_079432271.1 or WP_079432300.1.
- H2O + Tetradecenoyl-CoA (n-C14:1CoA) => CoA + H+ + Tetradecenoate (n-C14:1) in the cytosol. Fatty-acid-CoA thioesterase (tetradecenoate), encoded by WP_079427103.1.
- ATP [cytosol] + CoA [cytosol] + H+ [periplasm] + Hexadecanoate (n-C16:0) [periplasm] => AMP [cytosol] + H+ [cytosol] + Palmitoyl-CoA (n-C16:0CoA) [cytosol] + Diphosphate [cytosol]. Fatty-acid-CoA ligase (hexadecanoate transport via vectoral Co-A coupling), encoded by WP_079425367.1 or WP_079427196.1 or WP_079428784.1 or WP_079430526.1 or WP_079430939.1 or WP_079432271.1 or WP_079432300.1.
- H2O + Palmitoyl-CoA (n-C16:0CoA) => CoA + H+ + Hexadecanoate (n-C16:0) in the cytosol. Fatty-acid-CoA thioesterase (hexadecanoate) (EC 3.1.2.22), encoded by WP_079427103.1 or WP_079427524.1.
- ATP [cytosol] + CoA [cytosol] + H+ [periplasm] + Hexadecenoate (n-C16:1) [periplasm] => AMP [cytosol] + H+ [cytosol] + Hexadecenoyl-CoA (n-C16:1CoA) [cytosol] + Diphosphate [cytosol]. Fatty-acid-CoA ligase (hexadecenoate transport via vectoral Co-A coupling), encoded by WP_079425367.1 or WP_079427196.1 or WP_079428784.1 or WP_079430526.1 or WP_079430939.1 or WP_079432271.1 or WP_079432300.1.
- H2O + Hexadecenoyl-CoA (n-C16:1CoA) => CoA + H+ + Hexadecenoate (n-C16:1) in the cytosol. Fatty-acid-CoA thioesterase (hexadecenoate), encoded by WP_079427103.1 or WP_079427524.1.
- ATP [cytosol] + CoA [cytosol] + H+ [periplasm] + Octadecanoate (n-C18:0) [periplasm] => AMP [cytosol] + H+ [cytosol] + Diphosphate [cytosol] + Stearoyl-CoA (n-C18:0CoA) [cytosol]. Fatty-acid-CoA ligase (octadecanoate transport via vectoral Co-A coupling), encoded by WP_079425367.1 or WP_079427196.1 or WP_079428784.1 or WP_079430526.1 or WP_079430939.1 or WP_079432271.1 or WP_079432300.1.
- H2O + Stearoyl-CoA (n-C18:0CoA) => CoA + H+ + Octadecanoate (n-C18:0) in the cytosol. Fatty-acid-CoA thioesterase (octadecanoate) (EC 3.1.2.2), encoded by WP_079427103.1.
- ATP [cytosol] + CoA [cytosol] + H+ [periplasm] + Octadecenoate (n-C18:1) [periplasm] => AMP [cytosol] + H+ [cytosol] + Octadecenoyl-CoA (n-C18:1CoA) [cytosol] + Diphosphate [cytosol]. Fatty-acid-CoA ligase (octadecenoate transport via vectoral Co-A coupling), encoded by WP_079425367.1 or WP_079427196.1 or WP_079428784.1 or WP_079430526.1 or WP_079430939.1 or WP_079432271.1 or WP_079432300.1.
- H2O + Octadecenoyl-CoA (n-C18:1CoA) => CoA + H+ + Octadecenoate (n-C18:1) in the cytosol. Fatty-acid-CoA thioesterase (octadecenoate), encoded by WP_079427103.1.
- ATP [cytosol] + CoA [cytosol] + H+ [periplasm] + Hexanoate (n-C6:0) [periplasm] => AMP [cytosol] + H+ [cytosol] + Hexanoyl-CoA (n-C6:0CoA) [cytosol] + Diphosphate [cytosol]. Fatty-acid-CoA ligase (hexanoate transport via vectoral Co-A coupling), encoded by WP_079425367.1 or WP_079427196.1 or WP_079428784.1 or WP_079430526.1 or WP_079430939.1 or WP_079432271.1 or WP_079432300.1.
- H2O + Hexanoyl-CoA (n-C6:0CoA) => CoA + H+ + Hexanoate (n-C6:0) in the cytosol. Fatty-acid-CoA thioesterase (hexanoate), encoded by WP_079427103.1.
- ATP [cytosol] + CoA [cytosol] + H+ [periplasm] + Octanoate (n-C8:0) [periplasm] => AMP [cytosol] + H+ [cytosol] + Octanoyl-CoA (n-C8:0CoA) [cytosol] + Diphosphate [cytosol]. Fatty-acid-CoA ligase (octanoate transport via vectoral Co-A coupling), encoded by WP_079425367.1 or WP_079427196.1 or WP_079428784.1 or WP_079430526.1 or WP_079430939.1 or WP_079432271.1 or WP_079432300.1.
- H2O + Octanoyl-CoA (n-C8:0CoA) => CoA + H+ + Octanoate (n-C8:0) in the cytosol. Fatty-acid-CoA thioesterase (octanoate), encoded by WP_079427103.1.
- Acetyl-CoA + D-Glucosamine 1-phosphate => N-Acetyl-D-glucosamine 1-phosphate + CoA + H+ in the cytosol. Glucosamine-1-phosphate N-acetyltransferase (EC 2.3.1.157), encoded by WP_079427647.1 or WP_079430632.1.
- N-Acetyl-D-glucosamine 1-phosphate + H+ + UTP => Diphosphate + UDP-N-acetyl-D-glucosamine in the cytosol. UDP-N-acetylglucosamine diphosphorylase (EC 2.7.7.23), encoded by WP_079427647.1 or WP_079430632.1.
- Phosphoenolpyruvate + UDP-N-acetyl-D-glucosamine => Phosphate + UDP-N-acetyl-3-O-(1-carboxyvinyl)-D-glucosamine in the cytosol. UDP-N-acetylglucosamine 1-carboxyvinyltransferase (EC 2.5.1.7), encoded by WP_079427384.1 or WP_079430260.1.
- H+ + NADPH + UDP-N-acetyl-3-O-(1-carboxyvinyl)-D-glucosamine => NADP+ + UDP-N-acetylmuramate in the cytosol. UDP-N-acetylenolpyruvoylglucosamine reductase (EC 1.3.1.98), encoded by WP_079429285.1.
- L-Alanine + ATP + UDP-N-acetylmuramate => ADP + H+ + Phosphate + UDP-N-acetylmuramoyl-L-alanine in the cytosol. UDP-N-acetylmuramoyl-L-alanine synthetase (EC 6.3.2.8), encoded by WP_079430300.1.
- ATP + D-Glutamate + UDP-N-acetylmuramoyl-L-alanine => ADP + H+ + Phosphate + UDP-N-acetylmuramoyl-L-alanyl-D-glutamate in the cytosol. UDP-N-acetylmuramoyl-L-alanyl-D-glutamate synthetase (EC 6.3.2.9), encoded by WP_079426109.1.
- Meso-2,6-Diaminoheptanedioate + ATP + UDP-N-acetylmuramoyl-L-alanyl-D-glutamate => ADP + H+ + Phosphate + UDP-N-acetylmuramoyl-L-alanyl-D-gamma-glutamyl-meso-2,6-diaminopimelate in the cytosol. UDP-N-acetylmuramoyl-L-alanyl-D-glutamyl-meso-2,6-diaminopimelate synthetase (EC 6.3.2.13), encoded by WP_079424680.1 or WP_079426118.1.
- CTP + D-Glucose 1-phosphate + H+ <=> Diphosphate + CDP-glucose in the cytosol. Alpha-D-glucose cytidylyltransferase (EC 2.7.7.33), no gene assigned.
- CDP-glucose => H2O + CDP-4-dehydro-6-deoxy-D-glucose in the cytosol. CDP glucose 4 6 dehydratase (EC 4.2.1.45), no gene assigned.
- H+ + NADH + CDP-4-dehydro-6-deoxy-D-glucose => H2O + NAD+ + CDP-4-dehydro-3-6-dideoxy-D-glucose in the cytosol. CDP 4 dehydro 6 deoxyglucose reductase, no gene assigned.
- H+ + NADH + CDP-4-dehydro-3-6-dideoxy-D-glucose => NAD+ + CDP-abequose in the cytosol. CDP abequose synthase, no gene assigned.
- CDP-abequose + Undecaprenyl diphosphate galactose-rhamnose-mannose => CDP + H+ + Undecaprenyl diphosphate galactose-rhamnose-mannose-abequose in the cytosol. Abequosyl transferase, no gene assigned.
- Acetyl-CoA + Undecaprenyl diphosphate galactose-rhamnose-mannose-abequose => CoA + Undecaprenyl diphosphate galactose-rhamnose-mannose-abequose-acetyl in the cytosol. O-antigen Acetyl-Transferase, no gene assigned.
- DTTP + D-Glucose 1-phosphate + H+ => DTDPglucose + Diphosphate in the cytosol. Glucose-1-phosphate thymidylyltransferase (EC 2.7.7.24), encoded by WP_079424498.1.
- DTDPglucose => DTDP-4-dehydro-6-deoxy-D-glucose + H2O in the cytosol. DTDPglucose 4,6-dehydratase (EC 4.2.1.46), encoded by WP_079423198.1 or WP_079424499.1 or WP_079430900.1.
- DTDP-4-dehydro-6-deoxy-D-glucose => DTDP-4-dehydro-6-deoxy-L-mannose in the cytosol. DTDP-4-dehydrorhamnose 3,5-epimerase (EC 5.1.3.13), encoded by WP_079424496.1.
- DTDP-4-dehydro-6-deoxy-L-mannose + H+ + NADPH => DTDP-L-rhamnose + NADP+ in the cytosol. DTDP-4-dehydrorhamnose reductase (EC 1.1.1.133), encoded by WP_079424501.1.
- DTDP-L-rhamnose + Undecaprenyl diphosphate galactose => DTDP + H+ + Undecaprenyl diphosphate galactose-rhamnose in the cytosol. Rhamnosyl transferase, no gene assigned.
- GDP-D-mannose + Undecaprenyl diphosphate galactose-rhamnose => GDP + H+ + Undecaprenyl diphosphate galactose-rhamnose-mannose in the cytosol. Mannosyl transferase, no gene assigned.
- D-Glucose 1-phosphate + H+ + UTP => Diphosphate + UDPglucose in the cytosol. UTP-glucose-1-phosphate uridylyltransferase (irreversible) (EC 2.7.7.9), encoded by WP_079427712.1 or WP_079432426.1.
- H2O + 2 NAD+ + UDPglucose => 3 H+ + 2 NADH + UDP-D-glucuronate in the cytosol. UDPglucose 6-dehydrogenase (EC 1.1.1.22), encoded by WP_079427534.1 or WP_079429342.1.
- D-Fructose 6-phosphate + L-Glutamine => D-Glucosamine 6-phosphate + L-Glutamate in the cytosol. Glutamine-fructose-6-phosphate transaminase (EC 2.6.1.16), encoded by WP_079424274.1 or WP_079427145.1 or WP_079429315.1.
- D-Glucosamine 1-phosphate <=> D-Glucosamine 6-phosphate in the cytosol. Phosphoglucosamine mutase (EC 5.4.2.10), no gene assigned.
- D-Glutamate <=> L-Glutamate in the cytosol. Glutamate racemase (EC 5.1.1.3), encoded by WP_079424338.1.
- GDP + H+ + D-Mannose 1-phosphate => GDP-D-mannose + Phosphate in the cytosol. Mannose-1-phosphate guanylyltransferase (GDP) (EC 2.7.7.22), encoded by WP_079424045.1 or WP_079427532.1.
- GDP-D-mannose + H2O => GDP + H+ + D-Mannose in the cytosol. GDP-mannose mannosyl hydrolase, no gene assigned.
- H2O + Two linked disacharide pentapeptide and tripeptide murein units (uncrosslinked, middle of chain) => D-Alanine + Two linked disacharide tetrapeptide and tripeptide murein units (uncrosslinked, middle of chain) in the extracellular space. Murein D,D-carboxypeptidase (murein5p3p) (periplasm) (EC 3.4.16.4), encoded by WP_079432472.1.
- H2O + 1D-myo-Inositol 1-phosphate => Myo-Inositol + Phosphate in the cytosol. Myo-inositol 1-phosphatase (EC 3.1.3.25), encoded by WP_079429689.1 or WP_079431995.1.
- H2O + Undecaprenyl diphosphate => H+ + Phosphate + Undecaprenyl phosphate in the cytosol. Undecaprenyl-diphosphatase, encoded by WP_079424768.1 or WP_079428967.1.
- 2 H+ + Undecaprenyl phosphate + UDPgalactose => UMP + Undecaprenyl diphosphate galactose in the cytosol. Undecaprenol-phosphate galactosephosphotransferase, no gene assigned.

Genes: WP_079424777.1, WP_079426506.1, WP_079430527.1, WP_079432343.1, WP_079426629.1, WP_079426692.1, WP_079431451.1, WP_079423845.1, WP_079431777.1, WP_079429956.1, WP_079425874.1, WP_079427103.1, WP_079427524.1, WP_079425367.1, WP_079427196.1, WP_079428784.1, WP_079430526.1, WP_079430939.1, WP_079432271.1, WP_079432300.1, WP_079427647.1, WP_079430632.1, WP_079424498.1, WP_079427712.1, WP_079432426.1, WP_079424274.1, WP_079427145.1, WP_079429315.1, WP_079424338.1, WP_079424045.1, WP_079427532.1, WP_079427289.1, WP_079432472.1, WP_079429689.1, WP_079431995.1, WP_079426112.1, WP_079424496.1, WP_079424501.1, WP_079423198.1, WP_079424499.1, WP_079430900.1, WP_079424680.1, WP_079426118.1, WP_079424813.1, WP_079427384.1, WP_079430260.1, WP_079426104.1, WP_079431028.1, WP_079426109.1, WP_079430300.1, WP_079429285.1, WP_079424768.1, WP_079428967.1, WP_079427534.1, WP_079429342.1, WP_079426115.1